Solute transport > carrier-mediated transport > CDF superfamily > CaCA family > cation:calcium cation exchanger (CCX)
Physcomitrium patens, MapMan bin assignment (PLAZA 5.0)

Identifier: 24.2.9.1.2
Parent bin: Solute transport > carrier-mediated transport > CDF superfamily > CaCA family

Genes assigned to this bin (4):
LOC112272666, LOC112287112, Pp3c3_880, Pp3c3_884
